Pathway: Galactose metabolism - Methylocella silvestris
KEGG pathway msl00052
Organism: Methylocella silvestris (Prokaryotes > Bacteria > Alphaproteobacteria > Methylocella)
Derived from the reference map by orthology, which does not show that the pathway is active here.
Class: Metabolism > Carbohydrate metabolism

[Reactions]
* UDP-alpha-D-galactose <=> UDP-glucose. UDP-glucose <=> UDP-alpha-D-galactose (R00291, EC 5.1.3.2). Catalysed by UDP-glucose 4-epimerase: Msil_3696, Msil_2717.
* alpha-D-Glucose <=> alpha-D-Glucose 6-phosphate. ATP + alpha-D-Glucose <=> ADP + alpha-D-Glucose 6-phosphate (R01786, EC 2.7.1.2). Catalysed by glucokinase: Msil_0161.
* Sucrose => D-Glucose + D-Fructose. Sucrose + H2O <=> D-Fructose + D-Glucose (R00801, EC 3.2.1.20). Catalysed by alpha-glucosidase: Msil_0226.
* D-Glucose 1-phosphate <=> UDP-glucose. UTP + D-Glucose 1-phosphate <=> Diphosphate + UDP-glucose (R00289, EC 2.7.7.9). Catalysed by UTP--glucose-1-phosphate uridylyltransferase: Msil_3697.
* D-Glucose 1-phosphate <=> alpha-D-Glucose 6-phosphate (R00959, EC 5.4.2.2). Catalysed by phosphoglucomutase: Msil_0212; phosphomannomutase / phosphoglucomutase: Msil_2810.
